# Carbon fixation in photosynthetic organisms - Asticcacaulis excentricus
KEGG pathway aex00710
Organism: Asticcacaulis excentricus (Prokaryotes > Bacteria > Alphaproteobacteria > Asticcacaulis)
Genes are placed on KEGG's reference pathway by orthology. The organism may not use every step.
Class: Metabolism > Energy metabolism

[CAM (Crassulacean acid metabolism), dark (module M00168, complete in this genome)]
Step 1: Phosphoenolpyruvate + CO2 => Oxaloacetate. Orthophosphate + Oxaloacetate <=> H2O + Phosphoenolpyruvate + CO2 (R00345, EC 4.1.1.31). Catalysed by phosphoenolpyruvate carboxylase: Astex_1955.
Step 2: Oxaloacetate => (S)-Malate. (S)-Malate + NAD+ <=> Oxaloacetate + NADH + H+ (R00342, EC 1.1.1.37). Catalysed by malate dehydrogenase: Astex_0205.

[CAM (Crassulacean acid metabolism), light (module M00169, complete in this genome)]
Step 1: (S)-Malate <=> Pyruvate + CO2. (S)-Malate + NADP+ <=> Pyruvate + CO2 + NADPH + H+ (R00216, EC 1.1.1.40). Catalysed by malate dehydrogenase (oxaloacetate-decarboxylating)(NADP+): Astex_0036.
Step 2: Pyruvate => Phosphoenolpyruvate. ATP + Pyruvate + Orthophosphate <=> AMP + Phosphoenolpyruvate + Diphosphate (R00206, EC 2.7.9.1). Catalysed by pyruvate, orthophosphate dikinase: Astex_3119.

[Reductive pentose phosphate cycle (Calvin cycle) (module M00165, partly present)]
Step 1: CO2 + D-Ribulose 1,5-bisphosphate => 3-Phospho-D-glycerate. Reaction R00024. No gene is listed for this step.
Step 2: 3-Phospho-D-glycerate => 3-Phospho-D-glyceroyl phosphate. ATP + 3-Phospho-D-glycerate <=> ADP + 3-Phospho-D-glyceroyl phosphate (R01512, EC 2.7.2.3). Catalysed by phosphoglycerate kinase: Astex_1652.
Step 3: 3-Phospho-D-glyceroyl phosphate => D-Glyceraldehyde 3-phosphate. D-Glyceraldehyde 3-phosphate + Orthophosphate + NAD+ <=> 3-Phospho-D-glyceroyl phosphate + NADH + H+ (R01061, EC 1.2.1.12). Catalysed by glyceraldehyde 3-phosphate dehydrogenase (phosphorylating): Astex_1651.
Step 4: D-Glyceraldehyde 3-phosphate <=> Glycerone phosphate (R01015, EC 5.3.1.1). Catalysed by triosephosphate isomerase (TIM): Astex_2897.
Step 5: D-Glyceraldehyde 3-phosphate + Glycerone phosphate => D-Fructose 1,6-bisphosphate. D-Fructose 1,6-bisphosphate <=> Glycerone phosphate + D-Glyceraldehyde 3-phosphate (R01068, EC 4.1.2.13). Catalysed by fructose-bisphosphate aldolase, class II: Astex_1653.
Step 6: D-Fructose 1,6-bisphosphate => D-Fructose 6-phosphate. D-Fructose 1,6-bisphosphate + H2O <=> D-Fructose 6-phosphate + Orthophosphate (R00762, EC 3.1.3.11). Catalysed by fructose-1,6-bisphosphatase I: Astex_0291; fructose-1,6-bisphosphatase II / sedoheptulose-1,7-bisphosphatase: Astex_2823.
Step 7: D-Fructose 6-phosphate + D-Glyceraldehyde 3-phosphate <=> D-Erythrose 4-phosphate + D-Xylulose 5-phosphate (R01067, EC 2.2.1.1). Catalysed by transketolase: Astex_1644.
Step 8: D-Erythrose 4-phosphate + Glycerone phosphate => Sedoheptulose 1,7-bisphosphate. Sedoheptulose 1,7-bisphosphate <=> Glycerone phosphate + D-Erythrose 4-phosphate (R01829, EC 4.1.2.13). Catalysed by fructose-bisphosphate aldolase, class II: Astex_1653.
Step 9: From the product of step 7: D-Erythrose 4-phosphate + D-Fructose 6-phosphate => Sedoheptulose 7-phosphate + D-Glyceraldehyde 3-phosphate. Sedoheptulose 7-phosphate + D-Glyceraldehyde 3-phosphate <=> D-Erythrose 4-phosphate + D-Fructose 6-phosphate (R08575, EC 2.2.1.2). Catalysed by transaldolase: Astex_0110.
Step 10: From the product of step 8: Sedoheptulose 1,7-bisphosphate => Sedoheptulose 7-phosphate. Sedoheptulose 1,7-bisphosphate + H2O <=> Sedoheptulose 7-phosphate + Orthophosphate (R01845, EC 3.1.3.11, 3.1.3.37). Catalysed by fructose-1,6-bisphosphatase II / sedoheptulose-1,7-bisphosphatase: Astex_2823.
Step 11: Sedoheptulose 7-phosphate + D-Glyceraldehyde 3-phosphate <=> D-Ribose 5-phosphate + D-Xylulose 5-phosphate (R01641, EC 2.2.1.1). Catalysed by transketolase: Astex_1644.
Step 12: D-Ribose 5-phosphate <=> D-Ribulose 5-phosphate (R01056, EC 5.3.1.6). Catalysed by ribose 5-phosphate isomerase A: Astex_1515.
Step 13: From the product of step 11: D-Xylulose 5-phosphate => D-Ribulose 5-phosphate. D-Ribulose 5-phosphate <=> D-Xylulose 5-phosphate (R01529, EC 5.1.3.1). Catalysed by ribulose-phosphate 3-epimerase: Astex_0017.
Step 14: D-Ribulose 5-phosphate => D-Ribulose 1,5-bisphosphate. Reaction R01523. No gene is listed for this step.

[Modules complete in this genome]
  CAM (Crassulacean acid metabolism), dark (M00168)
  CAM (Crassulacean acid metabolism), light (M00169)
